cyanide detoxification I in Roseitalea porphyridii
Subsystem of Roseitalea-porphyridii (paromita98/RECONSTRUCTION-OF-GENOME-SCALE-METABOLIC-MODEL), a genome-scale metabolic model of Roseitalea porphyridii. It holds 3 reactions.

1. Cysteine hydrogen-sulfide-lyase (adding HCN), EC 4.4.1.9
   HCN + Cysteine <-> H+ + H2S + L-3-Cyanoalanine  (cytosol)

2. L-cysteine hydrogen-sulfide-lyase (adding HCN), EC 4.4.1.9
   L-Cysteine + HCN -> H+ + H2S + L-3-Cyanoalanine  (cytosol)

3. Cysteine hydrogen-sulfide-lyase (adding HCN), EC 4.4.1.9
   HCN + D-Cysteine -> H+ + H2S + L-3-Cyanoalanine  (cytosol)